Plant cellulose biosynthesis in Actinidia chinensis var. chinensis

Class: Glycan metabolism. Proteins placed by automatic annotation (unreviewed entries).

Member: cellulose synthase (UDP-forming) (EC 2.4.1.12). Genes: CEY00_Acc29178 (A0A2R6PIX0), CEY00_Acc25637 (A0A2R6PPI4), CEY00_Acc25160 (A0A2R6PY13), CEY00_Acc24020 (A0A2R6Q0X1), CEY00_Acc20710 (A0A2R6QAD0), CEY00_Acc18687 (A0A2R6QIA1), CEY00_Acc15421 (A0A2R6QMK7), CEY00_Acc16224 (A0A2R6QQ24), CEY00_Acc14572 (A0A2R6QS49), CEY00_Acc14664 (A0A2R6QSE4), CEY00_Acc12241 (A0A2R6QYI6), CEY00_Acc12462 (A0A2R6QZI1), CEY00_Acc11596 (A0A2R6R2P5), CEY00_Acc09304 (A0A2R6RA91), CEY00_Acc07765 (A0A2R6RD25), CEY00_Acc04430 (A0A2R6RM76), CEY00_Acc04976 (A0A2R6RNV6)
  [(1->4)-beta-D-glucosyl](n) + UDP-alpha-D-glucose = [(1->4)-beta-D-glucosyl](n+1) + UDP + H(+) [RHEA:19929]
